Propanoate degradation in Arenimonas composti TR7-09 = DSM 18010

Class: Organic acid metabolism. Proteins placed by automatic annotation (unreviewed entries).

Member: aconitate hydratase (EC 4.2.1.3); 2-methylcitrate dehydratase (EC 4.2.1.79). Genes: prpD (P873_09945, A0A091BZ78)
  citrate = D-threo-isocitrate [RHEA:10336]
  (2S,3S)-2-methylcitrate = 2-methyl-cis-aconitate + H2O [RHEA:17725]
Member: methylisocitrate lyase (EC 4.1.3.30). Genes: prpB (P873_09980, A0A091BDS1)
  (2S,3R)-3-hydroxybutane-1,2,3-tricarboxylate = pyruvate + succinate [RHEA:16809]
